Organism: Musa acuminata
Source: MapMan bin assignment (PLAZA 5.0)

Genes assigned to this bin (2):
- Ma05_g02250
- Ma04_g34880

MapMan bin: RNA processing > pre-mRNA splicing > spliceosome assembly and disassembly > Intron-Lariat Spliceosome (ILS) complex > component STIPL
Identifier: 16.2.7.3.2
Parent bin: RNA processing > pre-mRNA splicing > spliceosome assembly and disassembly > Intron-Lariat Spliceosome (ILS) complex
